MapMan bin: Carbohydrate metabolism > starch metabolism > degradation > maltose metabolism > cytosolic glucanotransferase (DPE2)
Species: Schrenkiella parvula
Database: MapMan bin assignment (PLAZA 5.0)
Identifier: 3.2.3.5.1
Parent bin: Carbohydrate metabolism > starch metabolism > degradation > maltose metabolism

Genes assigned to this bin (1):
- Sp4g23170
